L-alanine degradation via transaminase pathway in Theobroma umbraticum

Class: Amino-acid degradation. Proteins placed by automatic annotation (unreviewed entries).

Sub-pathway: pyruvate from L-alanine
Step 1 of 1: alanine--glyoxylate transaminase (EC 2.6.1.44); glycine transaminase (EC 2.6.1.4). Genes: LOC110423009 (A0A6J1B0H3)
  glyoxylate + L-alanine = glycine + pyruvate [RHEA:24248]
  glycine + 2-oxoglutarate = glyoxylate + L-glutamate [RHEA:14089]
